Disease: Laminopathies
Species: Mus musculus
Database: Rat Genome Database disease ontology annotations
Description: Genetic diseases caused by mutations of the lamin A/C gene (LMNA): dystrophies of skeletal and/or cardiac muscles, and partial lipodystrophies.
Identifier: DOID:9006138
Synonyms: laminopathy
Parent terms: is a genetic disease
Child terms with annotated genes: restrictive dermopathy (4); familial partial lipodystrophy type 2 (1); Charcot-Marie-Tooth disease type 2B1 (1); dilated cardiomyopathy 1A (27); congenital muscular dystrophy due to LMNA mutation (1); dilated cardiomyopathy-hypergonadotropic hypogonadism syndrome (1); progeria (17); Heart-Hand Syndrome, Slovenian Type (1); Autosomal Emery-Dreifuss Muscular Dystrophy (3)
Evidence codes: ISO sequence orthology

Genes annotated directly (1):
- Lmna (lamin A): ISO from ClinVar PMID:10739764

Further genes annotated to more specific terms (46):
- Actn2 (actinin alpha 2)
- Ank3 (ankyrin 3, epithelial)
- Asic2 (acid-sensing ion channel 2)
- Bag3 (BCL2-associated athanogene 3)
- Banf1 (BAF nuclear assembly factor 1)
- Dmd (dystrophin, muscular dystrophy)
- Dot1l (DOT1 like histone lysine methyltransferase)
- Dsc2 (desmocollin 2)
- Dsg2 (desmoglein 2)
- Dsp (desmoplakin)
- Eef1e1 (eukaryotic translation elongation factor 1 epsilon 1)
- Emd (emerin)
- Flnc (filamin C, gamma)
- Fst (follistatin)
- Gh (growth hormone)
- Igf1 (insulin-like growth factor 1)
- Lpl (lipoprotein lipase)
- Mtx2 (metaxin 2)
- Mybpc3 (myosin binding protein C, cardiac)
- Myh6 (myosin, heavy polypeptide 6, cardiac muscle, alpha)
- Myh7 (myosin, heavy polypeptide 7, cardiac muscle, beta)
- Mypn (myopalladin)
- Nexn (nexilin)
- Nfatc2 (nuclear factor of activated T cells, cytoplasmic, calcineurin dependent 2)
- Pdgfrb (platelet derived growth factor receptor, beta polypeptide)
- Pold1 (polymerase (DNA directed), delta 1, catalytic subunit)
- Polr3a (polymerase (RNA) III (DNA directed) polypeptide A)
- Pycr1 (pyrroline-5-carboxylate reductase 1)
- Rapgef5 (Rap guanine nucleotide exchange factor (GEF) 5)
- Rbm20 (RNA binding motif protein 20)
- Scn5a (sodium channel, voltage-gated, type V, alpha)
- Sema3e (sema domain, immunoglobulin domain (Ig), short basic domain, secreted, (semaphorin) 3E)
- Sirt6 (sirtuin 6)
- Slc25a24 (solute carrier family 25 (mitochondrial carrier, phosphate carrier), member 24)
- Slc27a4 (solute carrier family 27 (fatty acid transporter), member 4)
- Sprtn (SprT-like N-terminal domain)
- Sun1 (Sad1 and UNC84 domain containing 1)
- Syne1 (spectrin repeat containing, nuclear envelope 1)
- Syne2 (spectrin repeat containing, nuclear envelope 2)
- Tafazzin (tafazzin, phospholipid-lysophospholipid transacylase)
- Tmem43 (transmembrane protein 43)
- Tmpo (thymopoietin)
- Ttn (titin)
- Unc45b (unc-45 myosin chaperone B)
- Vcpip1 (valosin containing protein (p97)/p47 complex interacting protein 1)
- Zmpste24 (zinc metallopeptidase, STE24)
